Carbohydrate-active enzymes of one genome, by CAZy family (locus or protein name [GenBank protein]).
Glycoside Hydrolases (GH) in 10 proteins; GlycosylTransferases (GT) in 46 proteins; Polysaccharide Lyases (PL) in 1 proteins; Carbohydrate Esterases (CE) in 2 proteins; Carbohydrate-Binding Modules (CBM) in 4 proteins

GH3 (1): SYK_32660 [BDQ38906.1]
GH23 (2): SYK_23670 [BDQ38007.1]; SYK_09690 [BDQ36609.1]
GH23+CBM50 (1): SYK_20670 [BDQ37707.1]
GH23+CBM50+CBM50+CBM50 (1): SYK_25590 [BDQ38199.1]
GH65 (1): SYK_17290 [BDQ37369.1]
GH102 (2): SYK_09430 [BDQ36583.1]; SYK_00630 [BDQ35703.1]
GH103 (1): SYK_09070 [BDQ36547.1]
GHnc (1): SYK_31620 [BDQ38802.1]
GT1 (2): SYK_23360 [BDQ37976.1]; SYK_24960 [BDQ38136.1]
GT2 (14): SYK_28200 [BDQ38460.1]; SYK_08630 [BDQ36503.1]; SYK_02020 [BDQ35842.1]; SYK_32860 [BDQ38926.1]; SYK_09050 [BDQ36545.1]; SYK_15850 [BDQ37225.1]; SYK_10300 (fragment) [BDQ36670.1]; SYK_24290 (fragment) [BDQ38069.1]; SYK_12870 [BDQ36927.1]; SYK_19600 [BDQ37600.1]; SYK_33260 [BDQ38966.1]; SYK_08620 [BDQ36502.1]; SYK_27200 [BDQ38360.1]; SYK_34540 [BDQ39094.1]
GT4 (14): SYK_34550 [BDQ39095.1]; SYK_24900 [BDQ38130.1]; SYK_27190 [BDQ38359.1]; SYK_14880 [BDQ37128.1]; SYK_25060 [BDQ38146.1]; SYK_08670 (fragment) [BDQ36507.1]; SYK_10260 [BDQ36666.1]; SYK_04900 [BDQ36130.1]; SYK_24480 [BDQ38088.1]; SYK_24970 [BDQ38137.1]; SYK_21640 [BDQ37804.1]; SYK_23380 [BDQ37978.1]; SYK_23870 [BDQ38027.1]; SYK_09060 [BDQ36546.1]
GT4+GT2 (1): SYK_28170 [BDQ38457.1]
GT9 (5): SYK_09490 [BDQ36589.1]; SYK_05820 [BDQ36222.1]; SYK_27680 [BDQ38408.1]; SYK_09730 [BDQ36613.1]; SYK_25850 [BDQ38225.1]
GT19 (1): SYK_32870 (LpxB) [BDQ38927.1]
GT20 (1): SYK_28630 [BDQ38503.1]
GT21 (1): SYK_08650 [BDQ36505.1]
GT28 (1): SYK_17820 (MurG) [BDQ37422.1]
GT30 (1): SYK_33780 (KdtA) [BDQ39018.1]
GT51 (1): SYK_11010 [BDQ36741.1]
GT83 (1): SYK_32900 [BDQ38930.1]
GT119 (2): SYK_25940 (RodA) [BDQ38234.1]; SYK_17810 [BDQ37421.1]
PL38 (1): SYK_16370 [BDQ37277.1]
CE9 (1): SYK_01390 (NagA) [BDQ35779.1]
CE11 (1): SYK_08380 (LpxC) [BDQ36478.1]
CBM48 (1): SYK_16500 [BDQ37290.1]
CBM50 (1): SYK_27100 [BDQ38350.1]

Name of this entry: Pseudodesulfovibrio nedwellii SYK.